Na+-translocating NADH dehydrogenase in Nonlabens dokdonensis DSW-6

Genome GCF_000332115.1 (Bacteroidota); 6 of 7 orthologous groups present.

- NqrA, Na+-transporting NADH:ubiquinone oxidoreductase, subunit NqrA (COG1726; EC 7.2.1.1): DDD_RS08840 (WP_015362491.1, 447 aa)
- NqrB, Na+-transporting NADH:ubiquinone oxidoreductase, subunit NqrB (COG1805; EC 7.2.1.1): DDD_RS08845 (WP_015362492.1, 461 aa)
- NqrC, Na+-transporting NADH:ubiquinone oxidoreductase, subunit NqrC (COG2869; EC 7.2.1.1): DDD_RS08850 (WP_015362493.1, 241 aa)
- NqrD, Na+-transporting NADH:ubiquinone oxidoreductase, subunit NqrD (COG1347; EC 7.2.1.1): DDD_RS08855 (WP_015362494.1, 233 aa)
- NqrE, Na+-transporting NADH:ubiquinone oxidoreductase, subunit NqrE (COG2209; EC 7.2.1.1): DDD_RS08860 (WP_015362495.1, 204 aa)
- NqrF, Na+-transporting NADH:ubiquinone oxidoreductase, subunit NqrF (COG2871; EC 7.2.1.1): DDD_RS08865 (WP_015362496.1, 433 aa)
Not found in this genome: NqrM (COG2991)
